MapMan bin: Cytoskeleton organisation > microfilament network > myosin microfilament-based motor protein activities > myosin adaptor protein (MadB)
Species: Setaria viridis
Database: MapMan bin assignment (PLAZA 5.0)
Identifier: 20.2.4.5
Parent bin: Cytoskeleton organisation > microfilament network > myosin microfilament-based motor protein activities

Genes assigned to this bin (3):
- LOC117843058 (protein PHOX1)
- LOC117845942 (HSP-interacting protein)
- LOC117857043 (protein CLMP1)
